Organism: Formivibrio citricus. Proteins placed by automatic annotation (unreviewed entries).

Other members. Genes: SAMN05660284_00277 (A0A1I4VMF4)

Pathway: lipooligosaccharide biosynthesis (bacterial outer membrane biogenesis) in Formivibrio citricus.
